Organism: Aquilegia oxysepala
Source: MapMan bin assignment (PLAZA 5.0)

Genes assigned to this bin (2):
- Aqoxy3G03745
- Aqoxy5G03255

MapMan bin: Protein biosynthesis > ribosome biogenesis > large ribosomal subunit (LSU) > LSU proteome > component RPL7a
Identifier: 17.1.2.1.6
Parent bin: Protein biosynthesis > ribosome biogenesis > large ribosomal subunit (LSU) > LSU proteome
